Glycogen biosynthesis in Streptomyces longwoodensis

Class: Glycan biosynthesis. Proteins placed by automatic annotation (unreviewed entries).

Member: glucose-1-phosphate adenylyltransferase (EC 2.7.7.27). Genes: glgC (AQJ30_13750, A0A101QYW7)
  alpha-D-glucose 1-phosphate + ATP + H(+) = ADP-alpha-D-glucose + diphosphate [RHEA:12120]
Member: maltokinase (EC 2.7.1.175). Genes: AQJ30_02665 (A0A101R4S4), AQJ30_23170 (A0A117QMB0)
  D-maltose + ATP = alpha-maltose 1-phosphate + ADP + H(+) [RHEA:31915]
Other members. Genes: glgB (AQJ30_23160, A0A101QUF6), glgB (AQJ30_02660, A0A101R4V2)
